MapMan bin: Protein modification > phosphorylation > protein aspartate phosphatase superfamily > phosphatase (EYA)
Species: Glycine max
Database: MapMan bin assignment (MapMan store resource 533)
Identifier: 18.4.26.2
Parent bin: Protein modification > phosphorylation > protein aspartate phosphatase superfamily

Genes assigned to this bin (2):
- LOC100791661 (eyes absent homolog)
- LOC100799315 (eyes absent homolog 4-like)
